1,6-anhydro-N-acetylmuramate degradation in Vibrio hepatarius

Class: Amino-sugar metabolism. Proteins placed by automatic annotation (unreviewed entries).

Member: anhydro-N-acetylmuramic acid kinase (EC 2.7.1.170). Genes: anmK (AKJ31_16645, A0A0M0HWN8)
  1,6-anhydro-N-acetyl-beta-muramate + ATP + H2O = N-acetyl-D-muramate 6-phosphate + ADP + H(+) [RHEA:24952]
Member: N-acetylmuramic acid 6-phosphate etherase (EC 4.2.1.126). Genes: murQ (AKJ31_16650, A0A0M0HWN6), murQ (AKJ31_09015, A0A0M0I154)
  N-acetyl-D-muramate 6-phosphate + H2O = N-acetyl-D-glucosamine 6-phosphate + (R)-lactate [RHEA:26410]
